Benzoate degradation - Gordonia terrae
KEGG pathway gta00362
Organism: Gordonia terrae (Prokaryotes > Bacteria > Actinomycetota > Gordonia)
Projected from a reference pathway through KEGG orthologs, so not all of it need apply to this organism.
Class: Metabolism > Xenobiotics biodegradation and metabolism

## Catechol ortho-cleavage, catechol => 3-oxoadipate (module M00568, partly present)
1) Catechol => cis,cis-Muconate. Catechol + Oxygen <=> cis,cis-Muconate (R00817, EC 1.13.11.1). Catalysed by catechol 1,2-dioxygenase: BCM27_21575.
2) cis,cis-Muconate <=> (S)-5-Oxo-2,5-dihydrofuran-2-acetate. Reaction R06989. No gene is listed for this step.
3) (S)-5-Oxo-2,5-dihydrofuran-2-acetate <=> 2-Oxo-2,3-dihydrofuran-5-acetate (R06990, EC 5.3.3.4). Catalysed by muconolactone D-isomerase: BCM27_21570.
4) 2-Oxo-2,3-dihydrofuran-5-acetate => 3-Oxoadipate. 2-Oxo-2,3-dihydrofuran-5-acetate + H2O <=> 3-Oxoadipate (R02991, EC 3.1.1.24). Catalysed by 3-oxoadipate enol-lactonase: BCM27_17555, BCM27_21635.

## Further reactions
* Cyclohexane-1-carboxylate => trans-4-Hydroxycyclohexanecarboxylate. Cyclohexane-1-carboxylate + 2 Reduced ferredoxin + Oxygen + 2 H+ <=> trans-4-Hydroxycyclohexanecarboxylate + 2 Oxidized ferredoxin + H2O (R13327, EC 1.14.15.40). Catalysed by 3-phenylpropionate/trans-cinnamate dioxygenase ferredoxin reductase component: BCM27_00590, BCM27_02675, BCM27_14980; ferredoxin, 2Fe-2S: BCM27_00600.
* 2-Hydroxy-2,4-pentadienoate => 4-Hydroxy-2-oxopentanoate. 2-Hydroxy-2,4-pentadienoate + H2O <=> 4-Hydroxy-2-oxopentanoate (R02601, EC 4.2.1.80). Catalysed by 2-keto-4-pentenoate hydratase: BCM27_05040, BCM27_21920.
* 4-Hydroxy-2-oxopentanoate => Acetaldehyde + Pyruvate. Acetaldehyde + Pyruvate <=> 4-Hydroxy-2-oxopentanoate (R00750, EC 4.1.3.39). Catalysed by 4-hydroxy 2-oxovalerate aldolase: BCM27_05050, BCM27_21880.
* Acetaldehyde <=> Acetyl-CoA. Acetaldehyde + CoA + NAD+ <=> Acetyl-CoA + NADH + H+ (R00228, EC 1.2.1.10). Catalysed by acetaldehyde dehydrogenase: BCM27_05045, BCM27_21875.
* 2-Hydroxymuconate semialdehyde => 2-Hydroxymuconate. 2-Hydroxymuconate semialdehyde + NAD+ + H2O <=> 2-Hydroxymuconate + NADH + H+ (R02762, EC 1.2.1.85). Catalysed by aminomuconate-semialdehyde/2-hydroxymuconate-6-semialdehyde dehydrogenase: BCM27_21885.
* 2-Hydroxymuconate <=> gamma-Oxalocrotonate (R03966, EC 5.3.2.6). Catalysed by 4-oxalocrotonate tautomerase: BCM27_15125, BCM27_21910.
* gamma-Oxalocrotonate => 2-Hydroxy-2,4-pentadienoate. gamma-Oxalocrotonate <=> 2-Hydroxy-2,4-pentadienoate + CO2 (R02602, EC 4.1.1.77). Catalysed by 2-oxo-3-hexenedioate decarboxylase: BCM27_21915.
* 3-Oxoadipyl-CoA => Succinyl-CoA + Acetyl-CoA. Succinyl-CoA + Acetyl-CoA <=> CoA + 3-Oxoadipyl-CoA (R00829, EC 2.3.1.16). Catalysed by acetyl-CoA acyltransferase: BCM27_02400, BCM27_07960, BCM27_13710, BCM27_17745, BCM27_20460, BCM27_20555.
* 2-Carboxy-2,5-dihydro-5-oxofuran-2-acetate <=> 2-Oxo-2,3-dihydrofuran-5-acetate. 2-Carboxy-2,5-dihydro-5-oxofuran-2-acetate <=> 2-Oxo-2,3-dihydrofuran-5-acetate + CO2 (R03470, EC 4.1.1.44). Catalysed by 4-carboxymuconolactone decarboxylase: BCM27_19840.
* Parapyruvate => Pyruvate. Parapyruvate <=> 2 Pyruvate (R00008, EC 4.1.3.17). Catalysed by 4-hydroxy-4-methyl-2-oxoglutarate aldolase: BCM27_24975.
* 3-Hydroxypimeloyl-CoA => 3-Oxopimeloyl-CoA. 3-Hydroxypimeloyl-CoA + NAD+ <=> 3-Oxopimeloyl-CoA + NADH + H+ (R05305, EC 1.1.1.35). Catalysed by 3-hydroxyacyl-CoA dehydrogenase / enoyl-CoA hydratase / 3-hydroxybutyryl-CoA epimerase: BCM27_17615, BCM27_23315.
* 3-Oxopimeloyl-CoA => Glutaryl-CoA. 3-Oxopimeloyl-CoA + CoA <=> Glutaryl-CoA + Acetyl-CoA (R05586, EC 2.3.1.16). Catalysed by acetyl-CoA acyltransferase: BCM27_02400, BCM27_07960, BCM27_13710, BCM27_17745, BCM27_20460, BCM27_20555.
* Glutaryl-CoA => Crotonoyl-CoA. Glutaryl-CoA + Electron-transferring flavoprotein <=> Crotonoyl-CoA + Reduced electron-transferring flavoprotein + CO2 (R02488, EC 1.3.8.6). Catalysed by glutaryl-CoA dehydrogenase: BCM27_21810.
* Crotonoyl-CoA => (S)-3-Hydroxybutanoyl-CoA. (S)-3-Hydroxybutanoyl-CoA <=> Crotonoyl-CoA + H2O (R03026, EC 4.2.1.17). Catalysed by enoyl-CoA hydratase: BCM27_05005, BCM27_16835, BCM27_21650; 3-hydroxyacyl-CoA dehydrogenase / enoyl-CoA hydratase / 3-hydroxybutyryl-CoA epimerase: BCM27_17615, BCM27_23315.
* (S)-3-Hydroxybutanoyl-CoA => Acetoacetyl-CoA. (S)-3-Hydroxybutanoyl-CoA + NADP+ <=> Acetoacetyl-CoA + NADPH + H+ (R01976, EC 1.1.1.157). Catalysed by 3-hydroxybutyryl-CoA dehydrogenase: BCM27_03805, BCM27_04295, BCM27_04455, BCM27_21025.
* Acetoacetyl-CoA => Acetyl-CoA. 2 Acetyl-CoA <=> CoA + Acetoacetyl-CoA (R00238, EC 2.3.1.16, 2.3.1.9). Catalysed by acetyl-CoA C-acetyltransferase: BCM27_04600, BCM27_04915, BCM27_07985, BCM27_08520, BCM27_10125, BCM27_17180, BCM27_17610, BCM27_17630, BCM27_17730, BCM27_18935, BCM27_20440, BCM27_21640, BCM27_22405, BCM27_22950, BCM27_23320; acetyl-CoA acyltransferase: BCM27_02400, BCM27_07960, BCM27_13710, BCM27_17745, BCM27_20460, BCM27_20555.
* 4-Carboxy-4-hydroxy-2-oxoadipate <=> Oxaloacetate + Pyruvate (R00350, EC 4.1.3.17). Catalysed by 4-hydroxy-4-methyl-2-oxoglutarate aldolase: BCM27_24975.
* Benzoate => (1R,6S)-1,6-Dihydroxycyclohexa-2,4-diene-1-carboxylate. Benzoate + NADH + H+ + Oxygen <=> (1R,6S)-1,6-Dihydroxycyclohexa-2,4-diene-1-carboxylate + NAD+ (R05621, EC 1.14.12.10). Catalysed by benzoate/toluate 1,2-dioxygenase subunit alpha: BCM27_21590; benzoate/toluate 1,2-dioxygenase subunit beta: BCM27_21595; benzoate/toluate 1,2-dioxygenase reductase component: BCM27_21600.
* Benzoate => (1R,6S)-1,6-Dihydroxycyclohexa-2,4-diene-1-carboxylate. Benzoate + NADPH + H+ + Oxygen <=> (1R,6S)-1,6-Dihydroxycyclohexa-2,4-diene-1-carboxylate + NADP+ (R05622, EC 1.14.12.10). Catalysed by benzoate/toluate 1,2-dioxygenase subunit alpha: BCM27_21590; benzoate/toluate 1,2-dioxygenase subunit beta: BCM27_21595; benzoate/toluate 1,2-dioxygenase reductase component: BCM27_21600.
